Organism: Carboxydothermus hydrogenoformans Z-2901, genome GCF_000012865.1 (Clostridia); 6 of 6 orthologous groups of one pathway present.

- GdhA, Glutamate dehydrogenase (COG0334; EC 1.4.1.2;EC 1.4.1.4): CHY_RS02595 (WP_011343511.1, 347 aa)
  L-glutamate + NAD(+) + H2O = 2-oxoglutarate + NH4(+) + NADH + H(+); L-glutamate + NADP(+) + H2O = 2-oxoglutarate + NH4(+) + NADPH + H(+)
- GlnA, Glutamine synthetase (COG0174; EC 6.3.1.2): CHY_RS03180 (WP_011343634.1, 442 aa), CHY_RS03210 (WP_041537631.1, 354 aa), CHY_RS03220 (WP_011343642.1, 443 aa)
  L-glutamate + NH4(+) + ATP = L-glutamine + ADP + phosphate + H(+)
- GltB1, Glutamate synthase domain 1 (COG0067; EC 1.4.1.13): CHY_RS03190 (WP_011343636.1, 363 aa)
  2 L-glutamate + NADP(+) = L-glutamine + 2-oxoglutarate + NADPH + H(+)
- GltB2, Glutamate synthase domain 2 (COG0069; EC 1.4.1.13): CHY_RS03195 (WP_011343637.1, 500 aa), CHY_RS03215 (WP_011343641.1, 526 aa)
  2 L-glutamate + NADP(+) = L-glutamine + 2-oxoglutarate + NADPH + H(+)
- GltB3, Glutamate synthase domain 3 (COG0070; EC 1.4.1.13): CHY_RS03200 (WP_049752058.1, 252 aa)
  2 L-glutamate + NADP(+) = L-glutamine + 2-oxoglutarate + NADPH + H(+)
- GltD, NADPH-dependent glutamate synthase small chain (COG0493; EC 1.4.1.13): CHY_RS09265 (WP_011344883.1, 464 aa)
  2 L-glutamate + NADP(+) = L-glutamine + 2-oxoglutarate + NADPH + H(+)

Pathway or system: Glutamine biosynthesis.
